Lelliottia_amnigena_S3_bc3_testmultiplegenomes (TheMEMOLab/SalmonMicrobialGenomeAtlas_SMGA): Pentose and glucuronate interconversions
Organism: Lelliottia amnigena
19 reactions and 24 genes.
The model file names no subsystems; reactions are grouped by the subsystem or pathway that their identifiers have in BiGG, VMH, KEGG or MetaCyc, so a group may be only a fragment of its pathway.

reaction | equation | compartment | EC | gene rule | PMID
UTP alpha D glucose 1 phosphate uridylyltransferase | UTP + D-Glucose 1-phosphate => Diphosphate + UDPglucose | cytosol | 2.7.7.9 | Lelliottia_amnigena_S3_bc3__testmultiplegenomes.RAST.CDS.813 or Lelliottia_amnigena_S3_bc3__testmultiplegenomes.RAST.CDS.814 or Lelliottia_amnigena_S3_bc3__testmultiplegenomes.RAST.CDS.381 or Lelliottia_amnigena_S3_bc3__testmultiplegenomes.RAST.CDS.380 | -
UDP glucose NAD plus 6 oxidoreductase | H2O + 2 Nicotinamide adenine dinucleotide + UDPglucose <=> 3 H+ + 2 Nicotinamide adenine dinucleotide - reduced + UDP-D-glucuronate | cytosol | 1.1.1.22 | Lelliottia_amnigena_S3_bc3__testmultiplegenomes.RAST.CDS.802 or Lelliottia_amnigena_S3_bc3__testmultiplegenomes.RAST.CDS.801 | -
D xylose aldose ketose isomerase | D-Xylose <=> D-Xylulose | cytosol | 5.3.1.5 | Lelliottia_amnigena_S3_bc3__testmultiplegenomes.RAST.CDS.2713 | -
ATP D xylulose 5 phosphotransferase | ATP + D-Xylulose => H+ + ADP + D-Xylulose 5-phosphate | cytosol | 2.7.1.17 | Lelliottia_amnigena_S3_bc3__testmultiplegenomes.RAST.CDS.2714 | -
L ribulose 5 phosphate 4 epimerase | L-Ribulose 5-phosphate <=> D-Xylulose 5-phosphate | cytosol | 5.1.3.4 | Lelliottia_amnigena_S3_bc3__testmultiplegenomes.RAST.CDS.3217 | -
D glucuronate aldose ketose isomerase | D-Glucuronate <=> D-Fructuronate | cytosol | 5.3.1.12 | Lelliottia_amnigena_S3_bc3__testmultiplegenomes.RAST.CDS.1844 | -
D Mannonate NAD plus 5 oxidoreductase | Nicotinamide adenine dinucleotide + D-Mannonate <=> H+ + Nicotinamide adenine dinucleotide - reduced + D-Fructuronate | cytosol | 1.1.1.57 | Lelliottia_amnigena_S3_bc3__testmultiplegenomes.RAST.CDS.4712 | -
ATP D ribulose 5 phosphotransferase | ATP + D-Ribulose => H+ + ADP + D-Ribulose 5-phosphate | cytosol | 2.7.1.16, 2.7.1.47 | Lelliottia_amnigena_S3_bc3__testmultiplegenomes.RAST.CDS.3220 or Lelliottia_amnigena_S3_bc3__testmultiplegenomes.RAST.CDS.3219 | -
D altronate hydro lyase 2 dehydro 3 deoxy D gluconate forming | D-Altronate => H2O + 2-Dehydro-3-deoxy-D-gluconate | cytosol | 4.2.1.7 | Lelliottia_amnigena_S3_bc3__testmultiplegenomes.RAST.CDS.1843 | -
2 Dehydro 3 deoxy D gluconate NAD plus 5 oxidoreductase | Nicotinamide adenine dinucleotide + 2-Dehydro-3-deoxy-D-gluconate <=> H+ + Nicotinamide adenine dinucleotide - reduced + 2,5-Diketo-3-deoxy-D-gluconate | cytosol | 1.1.1.125, 1.1.1.127 | Lelliottia_amnigena_S3_bc3__testmultiplegenomes.RAST.CDS.4357 or Lelliottia_amnigena_S3_bc3__testmultiplegenomes.RAST.CDS.1577 | -
5 Dehydro 4 deoxy D glucuronate ketol isomerase | 5 Dehydro 4 deoxy D glucuronate <=> 2,5-Diketo-3-deoxy-D-gluconate | cytosol | 5.3.1.17 | Lelliottia_amnigena_S3_bc3__testmultiplegenomes.RAST.CDS.1578 | -
L Arabinose aldose ketose isomerase | L-Arabinose <=> L-Ribulose | cytosol | 5.3.1.4 | Lelliottia_amnigena_S3_bc3__testmultiplegenomes.RAST.CDS.3218 | -
ATP L ribulose 5 phosphotransferase | ATP + L-Ribulose => H+ + ADP + L-Ribulose 5-phosphate | cytosol | 2.7.1.16 | Lelliottia_amnigena_S3_bc3__testmultiplegenomes.RAST.CDS.3219 or Lelliottia_amnigena_S3_bc3__testmultiplegenomes.RAST.CDS.3220 | -
ATP L xylulose 1 phosphotransferase | ATP + L-Xylulose => H+ + ADP + xu1p_L | cytosol | 2.7.1.5 | Lelliottia_amnigena_S3_bc3__testmultiplegenomes.RAST.CDS.2429 | -
L lyxose aldose ketose isomerase | L-Xylulose <=> L-Lyxose | cytosol | 5.3.1.- | Lelliottia_amnigena_S3_bc3__testmultiplegenomes.RAST.CDS.2430 | -
D Galacturonate aldose ketose isomerase | D-Galacturonate <=> D-Tagaturonate | cytosol | 5.3.1.12 | Lelliottia_amnigena_S3_bc3__testmultiplegenomes.RAST.CDS.1844 | -
D Altronate NAD plus 3 oxidoreductase | Nicotinamide adenine dinucleotide + D-Altronate <=> H+ + Nicotinamide adenine dinucleotide - reduced + D-Tagaturonate | cytosol | 1.1.1.58 | Lelliottia_amnigena_S3_bc3__testmultiplegenomes.RAST.CDS.4821 or Lelliottia_amnigena_S3_bc3__testmultiplegenomes.RAST.CDS.4821 | -
D Galacturonate aldose ketose isomerase | D-Galacturonate <=> D-Tagaturonate | cytosol | 5.3.1.12 | Lelliottia_amnigena_S3_bc3__testmultiplegenomes.RAST.CDS.1844 | -
D mannonate hydro lyase | D-Mannonate => H2O + 2-Dehydro-3-deoxy-D-gluconate | cytosol | 4.2.1.8 | Lelliottia_amnigena_S3_bc3__testmultiplegenomes.RAST.CDS.4707 or Lelliottia_amnigena_S3_bc3__testmultiplegenomes.RAST.CDS.4708 or Lelliottia_amnigena_S3_bc3__testmultiplegenomes.RAST.CDS.955 | -

Genes: Lelliottia_amnigena_S3_bc3__testmultiplegenomes.RAST.CDS.802, Lelliottia_amnigena_S3_bc3__testmultiplegenomes.RAST.CDS.801, Lelliottia_amnigena_S3_bc3__testmultiplegenomes.RAST.CDS.813, Lelliottia_amnigena_S3_bc3__testmultiplegenomes.RAST.CDS.814, Lelliottia_amnigena_S3_bc3__testmultiplegenomes.RAST.CDS.381, Lelliottia_amnigena_S3_bc3__testmultiplegenomes.RAST.CDS.380, Lelliottia_amnigena_S3_bc3__testmultiplegenomes.RAST.CDS.2713, Lelliottia_amnigena_S3_bc3__testmultiplegenomes.RAST.CDS.1844, Lelliottia_amnigena_S3_bc3__testmultiplegenomes.RAST.CDS.3220, Lelliottia_amnigena_S3_bc3__testmultiplegenomes.RAST.CDS.3219, Lelliottia_amnigena_S3_bc3__testmultiplegenomes.RAST.CDS.1843, Lelliottia_amnigena_S3_bc3__testmultiplegenomes.RAST.CDS.4357, Lelliottia_amnigena_S3_bc3__testmultiplegenomes.RAST.CDS.1577, Lelliottia_amnigena_S3_bc3__testmultiplegenomes.RAST.CDS.2714, Lelliottia_amnigena_S3_bc3__testmultiplegenomes.RAST.CDS.3218, Lelliottia_amnigena_S3_bc3__testmultiplegenomes.RAST.CDS.2429, Lelliottia_amnigena_S3_bc3__testmultiplegenomes.RAST.CDS.2430, Lelliottia_amnigena_S3_bc3__testmultiplegenomes.RAST.CDS.4712, Lelliottia_amnigena_S3_bc3__testmultiplegenomes.RAST.CDS.4821, Lelliottia_amnigena_S3_bc3__testmultiplegenomes.RAST.CDS.1578, Lelliottia_amnigena_S3_bc3__testmultiplegenomes.RAST.CDS.4707, Lelliottia_amnigena_S3_bc3__testmultiplegenomes.RAST.CDS.4708, Lelliottia_amnigena_S3_bc3__testmultiplegenomes.RAST.CDS.955, Lelliottia_amnigena_S3_bc3__testmultiplegenomes.RAST.CDS.3217